A KEGG organism pathway
Organism: Pediococcus claussenii (Prokaryotes > Bacteria > Bacilli > Pediococcus)
Derived from the reference map by orthology, which does not show that the pathway is active here.

Reaction sequence 1:
(1) D-Galactose <=> alpha-D-Galactose (R10619, EC 5.1.3.3). Catalysed by aldose 1-epimerase: PECL_1502.
(2) alpha-D-Galactose => alpha-D-Galactose 1-phosphate. ATP + alpha-D-Galactose <=> ADP + alpha-D-Galactose 1-phosphate (R01092, EC 2.7.1.6). Catalysed by galactokinase: galK (PECL_1660).
(3) alpha-D-Galactose 1-phosphate + UDP-glucose <=> UDP-alpha-D-galactose + D-Glucose 1-phosphate. UDP-glucose + alpha-D-Galactose 1-phosphate <=> D-Glucose 1-phosphate + UDP-alpha-D-galactose (R00955, EC 2.7.7.12). Catalysed by UDPglucose--hexose-1-phosphate uridylyltransferase: PECL_1659.
(4) UDP-alpha-D-galactose <=> UDP-glucose. UDP-glucose <=> UDP-alpha-D-galactose (R00291, EC 5.1.3.2). Catalysed by UDP-glucose 4-epimerase: galE (PECL_505).

Further reactions:
* UDP-alpha-D-galactose <=> UDP-alpha-D-galactofuranose (R00505, EC 5.4.99.9). Catalysed by UDP-galactopyranose mutase: glf (PECL_1253).
* D-Tagatose 6-phosphate <=> D-Tagatose 1,6-bisphosphate. D-Tagatose 6-phosphate + ATP <=> D-Tagatose 1,6-bisphosphate + ADP (R03236, EC 2.7.1.11). Catalysed by 6-phosphofructokinase 1: pfkA (PECL_893).
* D-Tagatose 1,6-bisphosphate <=> Glycerone phosphate + D-Glyceraldehyde 3-phosphate (R01069, EC 4.1.2.40). Catalysed by tagatose 1,6-diphosphate aldolase: lacD (PECL_42).
* D-Tagatose 6-phosphate <=> D-Tagatose 1,6-bisphosphate. CTP + D-Tagatose 6-phosphate <=> CDP + D-Tagatose 1,6-bisphosphate (R03237, EC 2.7.1.11). Catalysed by 6-phosphofructokinase 1: pfkA.
* D-Tagatose 6-phosphate <=> D-Tagatose 1,6-bisphosphate. UTP + D-Tagatose 6-phosphate <=> UDP + D-Tagatose 1,6-bisphosphate (R03238, EC 2.7.1.11). Catalysed by 6-phosphofructokinase 1: pfkA.
* D-Tagatose 6-phosphate <=> D-Tagatose 1,6-bisphosphate. ITP + D-Tagatose 6-phosphate <=> IDP + D-Tagatose 1,6-bisphosphate (R03239, EC 2.7.1.11). Catalysed by 6-phosphofructokinase 1: pfkA.
* alpha-D-Glucose <=> alpha-D-Glucose 6-phosphate. ATP + alpha-D-Glucose <=> ADP + alpha-D-Glucose 6-phosphate (R01786, EC 2.7.1.2). Catalysed by glucokinase: glcK (PECL_1101).
* alpha-D-Galactosyl-(1->3)-1D-myo-inositol <=> D-Galactose + myo-Inositol. alpha-D-Galactosyl-(1->3)-1D-myo-inositol + H2O <=> myo-Inositol + D-Galactose (R01194, EC 3.2.1.22). Catalysed by alpha-galactosidase: PECL_1663.
* Raffinose => Sucrose. Raffinose + H2O <=> D-Galactose + Sucrose (R01103, EC 3.2.1.22). Catalysed by alpha-galactosidase: PECL_1663.
* Sucrose => D-Glucose + D-Fructose. Sucrose + H2O <=> D-Fructose + D-Glucose (R00801, EC 3.2.1.10, 3.2.1.20). Catalysed by oligo-1,6-glucosidase: malL (PECL_405); alpha-glucosidase: PECL_1710.
* Melibiose => D-Galactose + D-Glucose. Melibiose + H2O <=> D-Galactose + D-Glucose (R01101, EC 3.2.1.22). Catalysed by alpha-galactosidase: PECL_1663.
* Stachyose => D-Galactose + Raffinose. Stachyose + H2O <=> Raffinose + D-Galactose (R03634, EC 3.2.1.22). Catalysed by alpha-galactosidase: PECL_1663.
* D-Gal alpha 1->6D-Gal alpha 1->6D-Glucose => Melibiose + D-Galactose. D-Gal alpha 1->6D-Gal alpha 1->6D-Glucose + H2O <=> D-Galactose + Melibiose (R05549, EC 3.2.1.22). Catalysed by alpha-galactosidase: PECL_1663.
* D-Glucose 1-phosphate <=> UDP-glucose. UTP + D-Glucose 1-phosphate <=> Diphosphate + UDP-glucose (R00289, EC 2.7.7.9). Catalysed by UTP--glucose-1-phosphate uridylyltransferase: galU (PECL_535).
* D-Glucose 1-phosphate <=> alpha-D-Glucose 6-phosphate (R00959, EC 5.4.2.2). Catalysed by phosphoglucomutase: PECL_538.
* 3-beta-D-Galactosyl-sn-glycerol <=> Glycerol + D-Galactose. 3-beta-D-Galactosyl-sn-glycerol + H2O <=> D-Galactose + Glycerol (R01104, EC 3.2.1.22). Catalysed by alpha-galactosidase: PECL_1663.
* Epimelibiose <=> D-Mannose + D-Galactose. Epimelibiose + H2O <=> D-Mannose + D-Galactose (R01329, EC 3.2.1.22). Catalysed by alpha-galactosidase: PECL_1663.
* Melibiitol <=> D-Sorbitol + D-Galactose. Melibiitol + H2O <=> D-Sorbitol + D-Galactose (R02926, EC 3.2.1.22). Catalysed by alpha-galactosidase: PECL_1663.
* D-Galactosamine 6-phosphate => D-Tagatose 6-phosphate. D-Galactosamine 6-phosphate + H2O <=> D-Tagatose 6-phosphate + Ammonia (R08365, EC 3.5.99.-). Catalysed by D-galactosamine 6-phosphate deaminase/isomerase: agaS (PECL_39).

Compounds on the reference map, across all species:
UDP-glucose; D-Glucose; UDP-alpha-D-galactose; D-Fructose 6-phosphate; Sucrose; D-Fructose; D-Glucose 1-phosphate; Glycerone phosphate; Glycerol; D-Glyceraldehyde 3-phosphate; D-Galactose; myo-Inositol; D-Mannose; Lactose; alpha-D-Glucose; alpha-D-Galactose 1-phosphate; Raffinose; D-Glyceraldehyde; alpha-D-Glucose 6-phosphate; D-Sorbitol; D-Tagatose; D-Galactonate; alpha-D-Galactose; D-Tagatose 6-phosphate; D-Galactose 6-phosphate; N-Acetyl-D-galactosamine; 2-Dehydro-3-deoxy-D-galactonate; alpha-D-Galactosyl-(1->3)-1D-myo-inositol; 2-Dehydro-3-deoxy-6-phospho-D-galactonate; Stachyose; Galactitol; D-Galactosamine; D-Galactono-1,5-lactone; D-Galactono-1,4-lactone; UDP-alpha-D-galactofuranose; D-Tagatose 1,6-bisphosphate; Lactose 6'-phosphate; Melibiitol; Epimelibiose; 3-beta-D-Galactosyl-sn-glycerol; Melibiose; D-Gal alpha 1->6D-Gal alpha 1->6D-Glucose; Galactan; Galactitol 1-phosphate; N-Acetyl-D-galactosamine 6-phosphate; D-Galactosamine 6-phosphate

This pathway is Galactose metabolism - Pediococcus claussenii.
KEGG pathway pce00052
Class: Metabolism > Carbohydrate metabolism

Modules complete in this genome:
* Galactose degradation, Leloir pathway, galactose => alpha-D-glucose-1P (M00632)
* UDP-Gal biosynthesis, Gal => UDP-Gal (M00554)
* UDP-Galf biosynthesis, UDP-Glc => UDP-Galf (M01004)

Related pathways:
* Glycolysis / Gluconeogenesis; Pentose phosphate pathway; Pentose and glucuronate interconversions; Fructose and mannose metabolism; Amino sugar and nucleotide sugar metabolism
